# Phospholipase C, beta 1 (1-phosphatidylinositol 4,5-bisphosphate phosphodiesterase beta-1, Plcb1, UniProt Q9Z2T5)

Organism: Mus musculus
EC: 3.1.4.11

## Function
The production of the second messenger molecules diacylglycerol (DAG) and inositol 1,4,5-trisphosphate (IP3) is mediated by activated phosphatidylinositol-specific phospholipase C enzymes.

## Reactions catalysed
PIP2(18:1(11Z)/20:3(8Z,11Z,14Z)) => Inositol 1,3,4-trisphosphate + DG(16:0/20:4(5Z,8Z,11Z,14Z)/0:0)
PIP2(20:4(5Z,8Z,11Z,14Z)/18:0) => Inositol 1,4,5-trisphosphate + DG(18:0/20:4(5Z,8Z,11Z,14Z)/0:0)
phosphatidylinositol 4,5-bisphosphate + Water => 1,2-Diacyl-sn-glycerol + Inositol 1,4,5-trisphosphate

## Regulation
[Guanine nucleotide-binding protein G(q):Guanosine triphosphate] activates (+) Phospholipase C, beta 1
[Guanosine triphosphate:Gαq] activates (+) Phospholipase C, beta 1
Succinate receptor 1 activates (+) Phospholipase C, beta 1